Organism: Homo sapiens

Components:
1. RNFT1 (E3 ubiquitin-protein ligase RNFT1, UniProt Q5M7Z0)
2. GPR88 (G protein-coupled receptor 88, UniProt Q9GZN0)

hu.MAP: huMAP3_03171.1
Evidence: machine learning method evidence used in automatic assertion (ECO:0008004)

Complex: Predicted complex GPR88-RNFT1
Complex Portal accession: CPX-24655